glycolysis IV (plant cytosol)

Organism: Thellungiella parvula
Source: TparvulaCyc enzyme list, placed on PMN pathways by enzyme name (computationally predicted pathway/genome database)

Reaction steps:
1. ATP + β-D-fructofuranose 6-phosphate => H+ + ADP + β-D-fructofuranose 1,6-bisphosphate (EC 2.7.1.11; 6PFRUCTPHOS-RXN)
   enzyme: 6-phosphofructokinase, encoded by TP4G01500, TP1G05460, TP1G17440, TP7G24260, TP7G25550, TP7G27150, TP7G30610, TP7G35740, TP2G24790, TP6G18410
2. β-D-fructofuranose 6-phosphate + diphosphate => H+ + phosphate + β-D-fructofuranose 1,6-bisphosphate (EC 2.7.1.90; 2.7.1.90-RXN)
   enzyme: diphosphate:fructose-6-phosphate 1-phosphotransferase, encoded by TP1G10670, TP1G18650, TP5G31710, TP6G04690, TP6G04700
3. β-D-fructofuranose 1,6-bisphosphate <=> glycerone phosphate + D-glyceraldehyde 3-phosphate (EC 4.1.2.13; F16ALDOLASE-RXN)
   enzyme: fructose-bisphosphate aldolase, encoded by TP4G00510, TP4G18760, TP6G39030, TP5G09400, TP7G24480, TP2G12610, TP7G36870
   follows step 1
4. glycerone phosphate <=> D-glyceraldehyde 3-phosphate (EC 5.3.1.1; TRIOSEPISOMERIZATION-RXN)
   enzyme: triose-phosphate isomerase, encoded by TP4G00320, TP5G07030
5. D-glyceraldehyde 3-phosphate + phosphate + NAD+ <=> H+ + 3-phospho-D-glyceroyl phosphate + NADH (EC 1.2.1.12; GAPOXNPHOSPHN-RXN)
   enzyme: glyceraldehyde-3-phosphate dehydrogenase, encoded by TP1G11470, TP1G11910, TP1G14490, TP1G32120, TP5G34580, TP5G34590, TP2G15770, TP2G15780, TP3G03090
   follows step 3
6. 3-phospho-D-glyceroyl phosphate + ADP <=> 3-phospho-D-glycerate + ATP (EC 2.7.2.3; PHOSGLYPHOS-RXN)
   enzyme: phosphoglycerate kinase, encoded by TP1G41830, TP5G34610, TP3G10950
7. D-glyceraldehyde 3-phosphate + NADP+ + H2O => 2 H+ + 3-phospho-D-glycerate + NADPH (EC 1.2.1.9; 1.2.1.9-RXN)
   enzyme: NADP-dependent glyceraldehyde-3-phosphate dehydrogenase, encoded by TP4G03260
   follows step 4
8. 3-phospho-D-glycerate <=> 2-phospho-D-glycerate (EC 5.4.2.12; 3PGAREARR-RXN)
   enzyme: 2,3-bisphosphoglycerate-independent phosphoglycerate mutase, encoded by TP1G08370, TP2G18250, TP3G07040
   follows step 6
9. 2-phospho-D-glycerate <=> phosphoenolpyruvate + H2O (EC 4.2.1.11; 2PGADEHYDRAT-RXN)
   enzyme: enolase, encoded by TP4G12290, TP4G18820, TP5G09370, TP5G29250
10. H+ + phosphoenolpyruvate + ADP => pyruvate + ATP (EC 2.7.1.40; PEPDEPHOS-RXN)
   enzyme: pyruvate kinase, encoded by TP3G20650, TP4G18870, TP6G34290, TP5G05630, TP5G09330, TP5G12920, TP1G28460, TP1G39730, TP2G26780, TP3G03020, TP6G15100, TP6G18180

Genes (56): TP4G01500, TP1G05460, TP1G17440, TP7G24260, TP7G25550, TP7G27150, TP7G30610, TP7G35740, TP2G24790, TP6G18410, TP1G10670, TP1G18650, TP5G31710, TP6G04690, TP6G04700, TP4G00510, TP4G18760, TP6G39030, TP5G09400, TP7G24480, TP2G12610, TP7G36870, TP4G00320, TP5G07030, TP1G11470, TP1G11910, TP1G14490, TP1G32120, TP5G34580, TP5G34590, TP2G15770, TP2G15780, TP3G03090, TP1G41830, TP5G34610, TP3G10950, TP4G03260, TP1G08370, TP2G18250, TP3G07040, TP4G12290, TP4G18820, TP5G09370, TP5G29250, TP3G20650, TP4G18870, TP6G34290, TP5G05630, TP5G09330, TP5G12920, TP1G28460, TP1G39730, TP2G26780, TP3G03020, TP6G15100, TP6G18180

Identifier: PWY-1042
Synonyms: glycolysis 4
Pathway class: Glycolysis
Part of: superpathway of cytosolic glycolysis (plants), pyruvate dehydrogenase and TCA cycle
Linked pathways: β-D-fructofuranose 6-phosphate -> sucrose degradation III (sucrose invertase)
Evidence in the reference record: computational

Summary (from the reference record of this pathway):
General Background Glycolysis, which was first studied as a pathway for the utilization of glucose, is one of the components of central metabolism, the other two being the pentose phosphate pathway and the TCA cycle II (plants and fungi). As such, its functioning is essential under all conditions of growth because it produces six (β-D-glucose 6-phosphate, β-D-fructofuranose 6-phosphate, glycerone phosphate, 3-phospho-D-glycerate, phosphoenolpyruvate, and pyruvate) of the 13 precursor metabolites that are the starting materials for the biosynthesis of building blocks for macromolecules and other needed small molecules. Glycolysis can be found, if at least in part, in all organisms. Glycolysis has evolved as a catabolic anaerobic pathway that fulfills two essential functions: i) it oxidizes hexoses to generate ATP, reductants and pyruvate, and ii) it is an amphibolic pathway (pathway that involves both catabolism and anabolism) because it can reversibly produce hexoses from various low-molecular weight molecules. Because various degradation pathways feed into glycolysis at many different points, glycolysis or portions of it run in the forward or reverse direction, depending on the carbon source being utilized, in order to satisfy the cell's need for precursor metabolites. This switching of direction is possible because all but two of the enzymatic reactions comprising glycolysis are reversible, and the conversions catalyzed by the two exceptions are rendered functionally reversible by other enzymes (fructose-1,6-bisphosphatase I and phosphoenolpyruvate synthetase) that catalyze different irreversible reactions flowing in the opposite direction. About This Pathway In plants, glycolysis is the predominant pathway fueling respiration (see TCA cycle I (prokaryotic)) because, unlike animal mitochondria, plant mitochondria rarely respire fatty acids. In plants, this pathway occurs in two different subcellular locations: the cytosol and plastids, which are the sites of sucrose degradation III (sucrose invertase) and starch degradation I, respectively. Whereas the plastidic glycolysis pathway (see glycolysis I (from glucose 6-phosphate)) is identical to the conventional microbial glycolysis, the cytosolic pathway (i.e. this pathway) is slightly modified. These pathways can interact with one another though the action of highly selective transporters present in the inner plastid envelope. In chloroplasts in the dark, as well as in plastids of non-photosynthetic tissues, the primary function of glycolysis I (from glucose 6-phosphate) is the degradation of starch to generate carbon skeletons, reductants and ATP for anabolic pathways such as that of fatty acid biosynthesis initiation I via pyruvate decarboxylation to acetyl CoA. In the cytosol, the same products are generated from the degradation of sucrose. In the cytosol, there are two alternative reactions to the plastidic pathway: EC 2.7.1.90 and EC 1.2.1.9. The former represents an alternative to EC 2.7.1.11; this reaction utilizes diphosphate rather than ATP to convert β-D-fructofuranose 6-phosphate to β-D-fructofuranose 1,6-bisphosphate. The plant cytosol lacks soluble inorganic alkaline pyrophosphatases (PPiases) and, consequently, contains higher concentrations of diphosphate (up to 0.3 mM ). It has been proposed that the utilization of pyrophosphate rather than that of ATP in glycolysis is favored under nutritional Pi deprivation or oxygen deficiency [PMID 15012287]. The latter reaction, EC 1.2.1.9, provides a bypass between D-glyceraldehyde 3-phosphate and 3-phospho-D-glycerate, which allows for their conversion without phosphorylation by a non-phosphorylating glyceraldehyde 3-P dehydrogenase [PMID 15012287, 16927206]. This reaction produces NADPH but not ATP.
